Lipid metabolism > sphingolipid biosynthesis > ketosphinganine reductase (TSC10)
Zoysia japonica ssp. nagirizaki, MapMan bin assignment (PLAZA 5.0)

Identifier: 5.4.3
Parent bin: Lipid metabolism > sphingolipid biosynthesis

Genes assigned to this bin (2):
- Zjn_sc00007.1.g07790.1.am.mkhc
- Zjn_sc00022.1.g04160.1.sm.mkhc
